Pathway: Flagellar assembly - Serratia inhibens
KEGG pathway sply02040
Organism: Serratia inhibens (Prokaryotes > Bacteria > Enterobacteria > Serratia)
Genes are placed on KEGG's reference pathway by orthology. The organism may not use every step.
Class: Cellular Processes > Cell motility

Genes:
* flgA (Q5A_015435): flagellar basal body P-ring formation protein FlgA [K02386]
* flgB (Q5A_015430): flagellar basal-body rod protein FlgB [K02387]
* flgC (Q5A_015425): flagellar basal-body rod protein FlgC [K02388]
* flgD (Q5A_015420): flagellar basal-body rod modification protein FlgD [K02389]
* flgE (Q5A_015415): flagellar hook protein FlgE [K02390]
* flgF (Q5A_015410): flagellar basal-body rod protein FlgF [K02391]
* flgG (Q5A_015405): flagellar basal-body rod protein FlgG [K02392]
* flgH (Q5A_015400): flagellar L-ring protein FlgH [K02393]
* flgI (Q5A_015395): flagellar P-ring protein FlgI [K02394]
* flgJ (Q5A_015390): peptidoglycan hydrolase FlgJ [K02395]
* flgK (Q5A_015385): flagellar hook-associated protein 1 [K02396]
* flgL (Q5A_015380): flagellar hook-associated protein 3 FlgL [K02397]
* flgM (Q5A_015440): negative regulator of flagellin synthesis FlgM [K02398]
* flgN (Q5A_015445): flagellar biosynthesis protein FlgN [K02399]
* flhA (Q5A_015465): Flagellar biosynthesis protein FlhA [K02400]
* flhB (Q5A_015470): Flagellar biosynthetic protein FlhB [K02401]
* flhC (Q5A_015540): Flagellar transcriptional regulator FlhC [K02402]
* flhD (Q5A_015545): Flagellar transcriptional regulator FlhD [K02403]
* fliA (Q5A_015260): RNA polymerase sigma factor FliA [K02405]
* fliC (Q5A_015265): flagellin [K02406]
* fliD (Q5A_015270): flagellar hook-associated protein 2 [K02407]
* fliE (Q5A_015305): flagellar hook-basal body complex protein FliE [K02408]
* fliF (Q5A_015310): Flagellar M-ring protein [K02409]
* fliG (Q5A_015315): flagellar motor switch protein FliG [K02410]
* fliH (Q5A_015320): Flagellar assembly protein FliH [K02411]
* fliI (Q5A_015325): Flagellum-specific ATP synthase [K02412; EC 7.4.2.8]
* fliJ (Q5A_015330): flagellar protein FliJ [K02413]
* fliK (Q5A_015335): flagellar hook-length control protein FliK [K02414]
* Q5A_015345: flagellar protein FliL [K02415]
* fliM (Q5A_015350): flagellar motor switch protein FliM [K02416]
* fliN (Q5A_015355): Flagellar motor switch protein FliN [K02417]
* fliO (Q5A_015360): Flagellar protein FliO [K02418]
* fliP (Q5A_015365): Flagellar biosynthetic protein FliP [K02419]
* fliQ (Q5A_015370): Flagellar biosynthetic protein FliQ [K02420]
* fliR (Q5A_015375): Flagellar biosynthetic protein FliR [K02421]
* fliS (Q5A_015275): flagellar secretion chaperone FliS [K02422]
* fliT (Q5A_015280): flagellar protein FliT [K02423]
* fliY_4 (Q5A_015245): Cystine-binding periplasmic protein [K02424]
* fliZ (Q5A_015255): regulator of sigma S factor FliZ [K02425]
* motA (Q5A_015535): chemotaxis protein MotA [K02556]
* motB (Q5A_015530): chemotaxis protein MotB [K02557]
* rpoD (Q5A_022415): RNA polymerase primary sigma factor [K03086]
* rpoN (Q5A_022755): RNA polymerase sigma-54 factor [K03092]
* flhE (Q5A_015460): flagellar protein FlhE [K03516]
